Organism: Renibacterium salmoninarum ATCC 33209. Proteins placed by automatic annotation (unreviewed entries).

Sub-pathway: (S)-dihydroorotate from bicarbonate
Step 1 of 3: carbamoyl-phosphate synthase (glutamine-hydrolyzing) (EC 6.3.5.5); glutaminase (EC 3.5.1.2). Genes: carA (RSal33209_1964, A9WSA9)
  hydrogencarbonate + L-glutamine + 2 ATP + H2O = carbamoyl phosphate + L-glutamate + 2 ADP + phosphate + 2 H(+) [RHEA:18633]
  L-glutamine + H2O = L-glutamate + NH4(+) [RHEA:15889]
Step 3 of 3: dihydroorotase (EC 3.5.2.3). Genes: pyrC (RSal33209_1966, A9WSB1)
  (S)-dihydroorotate + H2O = N-carbamoyl-L-aspartate + H(+) [RHEA:24296]

Sub-pathway: orotate from (S)-dihydroorotate (quinone route)
Step 1 of 1: dihydroorotate dehydrogenase (quinone) (EC 1.3.5.2). Genes: pyrD (RSal33209_1588, A9WML3)
  (S)-dihydroorotate + a quinone = orotate + a quinol [RHEA:30187]

Sub-pathway: UMP from orotate
Step 1 of 2: orotate phosphoribosyltransferase (EC 2.4.2.10). Genes: pyrE (RSal33209_3406, A9WV95)
  orotidine 5'-phosphate + diphosphate = orotate + 5-phospho-alpha-D-ribose 1-diphosphate [RHEA:10380]

Pathway: UMP biosynthesis via de novo pathway (pyrimidine metabolism) in Renibacterium salmoninarum ATCC 33209.
